Organism: Trochodendron aralioides
Source: MapMan bin assignment (PLAZA 5.0)

Genes assigned to this bin (1):
- TAR376G0780

MapMan bin: Vesicle trafficking > exocytic trafficking > exocytosis regulation > regulatory protein (NERD1)
Identifier: 22.5.2.3
Parent bin: Vesicle trafficking > exocytic trafficking > exocytosis regulation
